Organism: Aegilops tauschii
Source: MapMan bin assignment (PLAZA 5.0)

Ribonucleoside-diphosphate reductase heterodimer (1):
AET7Gv20518400

Thymidylate synthase (1):
AET2Gv21143200

MapMan bin: Nucleotide metabolism > deoxynucleotides > biosynthesis
Identifier: 6.3.1
Parent bin: Nucleotide metabolism > deoxynucleotides
Child terms with annotated genes: Nucleotide metabolism > deoxynucleotides > biosynthesis > ribonucleoside-diphosphate reductase heterodimer (1); Nucleotide metabolism > deoxynucleotides > biosynthesis > thymidylate synthase (1)
